Protein homeostasis > proteolysis > metallopeptidase activities > aminopeptidase activities > M1-class neutral/aromatic-hydroxyl amino acid aminopeptidase
Lonicera japonica, MapMan bin assignment (PLAZA 5.0)

Identifier: 19.4.5.6.5
Parent bin: Protein homeostasis > proteolysis > metallopeptidase activities > aminopeptidase activities

Genes assigned to this bin (11):
- Lj7A251T29
- Lj7A252G19
- Lj7A256T44
- Lj7A436T61
- Lj7C249G2
- Lj7C250G6
- Lj7C252G9
- Lj8A219G33
- Lj8A523G40
- Lj8A94T45
- Lj8C523T4
